5-deoxystrigol biosynthesis

Organism: Daucus carota subsp. Sativus
Source: CarrotCyc enzyme list, placed on PMN pathways by enzyme name (computationally predicted pathway/genome database)

Identifier: PWY-7101
Pathway class: Plant Hormone Biosynthesis
Linked pathways: β-carotene -> β-carotene biosynthesis
Evidence in the reference record: computational

Summary (from the reference record of this pathway):
General Background Strigolactones are plant hormones that stimulate the branching and growth of symbiotic arbuscular mycorrhizal fungi, but inhibit plant shoot branching. They promote the probability of establishment of a symbiotic association between the plant and the fungi. The first strigolactone ((+)-strigol) was described from Gossypium hirsutum (cotton) infected by the root parasitic weeds Striga (witchweed) (hence the name). It has been shown that the seeds of the parasites germinated only if they were exposed to stimulant molecules present in the root exudate of the host. Although the nature of strigol was not understood at the time, it was observed that it was active at hormonal levels [PMID 17780042]. Discovery of additional strigolactones from other plants followed, such as sorgolactone from Sorghum bicolor, alectrol from Vigna unguiculata and (+)-orobanchol from Trifolium pratense (red clover). The real purpose of strigolactones, which was understood 40 years after the discovery of strigol, is to promote the formation of symbiotic associations known as arbuscular mycorrhiza, which consist of close interaction between the plants roots and Glomeromycota fungi [PMID 15944706, 16574693]. Arbuscular mycorrhiza, which are found in more than 80% of higher plant species, are one of the most ancient symbioses of land plants. The fungi acquire and deliver nutrients to the plants, which in return provide the fungi with carbohydrates produced by photosynthesis [PMID 15944687]. The lactones induce extensive hyphal branching in germinating spores of the fungi, which increases the chance of contact with the root and subsequently infecting it. The branching phenomenon has been known for more than 30 years before the identity of the chemical signal that promotes it has been traced to strigolactone. Since strigolactones are very labile and active at concentrations as low as picomolar, they are active only in close proximity to potential host roots, ensuring successful interaction between the fungi and the roots. About This Pathway Although the involvement of several dioxygenases in the pathway has been found earlier, full understanding of the earlier steps of the pathway leading to strigolactones biosynthesis was obtained only in 2012 [PMID 22422982]. The first committed step is catalyzed by a β-carotene isomerase, which converts the all-trans version of β-carotene to 9-cis-β-carotene. A dioxygenase, encoded by the CCD7 gene, cleaves this molecule between the 10' and 9' positions, producing 9-cis-10'-apo-β-carotenal (and releasing β-ionone). The key enzyme of the pathway, encoded by the CCD8 gene, catalyzes a complex reaction that involves the incorporation of two oxygen molecules and complete rearrangement, resulting in carlactone, a precursor of strigolactones that already contains some of the important structural features [PMID 22422982]. While the later steps of the pathway are not known yet, it has been proposed that only two additional steps may be necessary to obtain the synthesis of (+)-5-deoxystrigol [PMID 22422982].

Steps:
1. β-carotene <=> 9-cis-β-carotene (EC 5.2.1.14; RXN-13641)
   enzyme: beta-carotene isomerase, encoded by DCAR_018439, DCAR_006556, DCAR_012509
2. 9-cis-β-carotene + dioxygen => 9-cis-10'-apo-β-carotenal + β-ionone (EC 1.13.11.68; RXN-13642)
   enzyme: 9-cis-beta-carotene 9',10'-cleavage dioxygenase, encoded by DCAR_031889
3. 9-cis-10'-apo-β-carotenal + 2 dioxygen => carlactone + (2E,4E,6E)-7-hydroxy-4-methylhepta-2,4,6-trienal (EC 1.13.11.69; RXN-13643)
   no enzyme is linked to this step in the database
4. carlactone + dioxygen + an oxidized electron carrier => carlactone carboxylate + a reduced two electron carrier + H+ (RXN-13644)
   no enzyme is linked to this step in the database
5. carlactone carboxylate + an oxidized electron carrier + H+ => (+)-5-deoxystrigol + a reduced two electron carrier (RXN-13645)
   no enzyme is linked to this step in the database

Genes (4): DCAR_018439, DCAR_006556, DCAR_012509, DCAR_031889
